Pathway: O-Antigen nucleotide sugar biosynthesis - Peribacillus psychrosaccharolyticus
KEGG pathway ppsr00541
Organism: Peribacillus psychrosaccharolyticus (Prokaryotes > Bacteria > Bacilli > Peribacillus)
Derived from the reference map by orthology, which does not show that the pathway is active here.
Class: Metabolism > Glycan biosynthesis and metabolism

## dTDP-L-Rha biosynthesis, Glc-1P => dTDP-L-Rha (module M00793, complete in this genome)
Step 1: D-Glucose 1-phosphate => dTDP-glucose. dTTP + D-Glucose 1-phosphate <=> Diphosphate + dTDP-glucose (R02328, EC 2.7.7.24). Catalysed by glucose-1-phosphate thymidylyltransferase: rfbA (I6J18_08380).
Step 2: dTDP-glucose => dTDP-4-oxo-6-deoxy-D-glucose. dTDP-glucose <=> dTDP-4-oxo-6-deoxy-D-glucose + H2O (R06513, EC 4.2.1.46). Catalysed by dTDP-glucose 4,6-dehydratase: rfbB (I6J18_08395).
Step 3: dTDP-4-oxo-6-deoxy-D-glucose <=> dTDP-4-dehydro-beta-L-rhamnose (R06514, EC 5.1.3.13). Catalysed by dTDP-4-dehydrorhamnose 3,5-epimerase: rfbC (I6J18_08385).
Step 4: dTDP-4-dehydro-beta-L-rhamnose => dTDP-L-rhamnose. dTDP-L-rhamnose + NADP+ <=> dTDP-4-dehydro-beta-L-rhamnose + NADPH + H+ (R02777, EC 1.1.1.133). Catalysed by dTDP-4-dehydrorhamnose reductase: rfbD (I6J18_08390).

## UDP-L-FucNAc biosynthesis, UDP-GlcNAc => UDP-L-FucNAc (module M00923, complete in this genome)
Step 1: UDP-N-acetyl-alpha-D-glucosamine => UDP-2-acetamido-2,6-dideoxy-beta-L-arabino-hexos-4-ulose. UDP-N-acetyl-alpha-D-glucosamine <=> UDP-2-acetamido-2,6-dideoxy-beta-L-arabino-hexos-4-ulose + H2O (R09697, EC 4.2.1.115). Catalysed by UDP-N-acetylglucosamine 4,6-dehydratase: pseB (I6J18_08575), I6J18_19575.
Step 2: UDP-2-acetamido-2,6-dideoxy-beta-L-arabino-hexos-4-ulose <=> UDP-2-acetamido-2,6-dideoxy-beta-L-lyxo-4-hexulose (R12553, EC 1.1.1.367). Catalysed by UDP-2-acetamido-2,6-beta-L-arabino-hexul-4-ose reductase: I6J18_19580.
Step 3: UDP-2-acetamido-2,6-dideoxy-beta-L-lyxo-4-hexulose => UDP-2-acetamido-2,6-dideoxy-beta-L-talose. UDP-2-acetamido-2,6-dideoxy-beta-L-lyxo-4-hexulose + NADPH + H+ <=> UDP-2-acetamido-2,6-dideoxy-beta-L-talose + NADP+ (R12552, EC 1.1.1.367). Catalysed by UDP-2-acetamido-2,6-beta-L-arabino-hexul-4-ose reductase: I6J18_19580.
Step 4: UDP-2-acetamido-2,6-dideoxy-beta-L-talose <=> UDP-N-acetyl-beta-L-fucosamine (R10676, EC 5.1.3.28). Catalysed by UDP-N-acetyl-L-fucosamine synthase: wecB (I6J18_19585).

## Further reactions
* UDP-N-acetyl-alpha-D-glucosamine => UDP-2-acetamido-4-dehydro-2,6-dideoxyglucose. UDP-N-acetyl-alpha-D-glucosamine <=> UDP-2-acetamido-4-dehydro-2,6-dideoxyglucose + H2O (R10266, EC 4.2.1.135). Catalysed by UDP-N-acetylglucosamine 4,6-dehydratase: I6J18_02020, I6J18_19545.
* UDP-glucose => UDP-glucuronate. UDP-glucose + H2O + 2 NAD+ <=> UDP-glucuronate + 2 NADH + 2 H+ (R00286, EC 1.1.1.22). Catalysed by UDPglucose 6-dehydrogenase: I6J18_03585, I6J18_19505.
* UDP-N-acetyl-alpha-D-glucosamine <=> UDP-N-acetyl-D-mannosamine (R00420, EC 5.1.3.14). Catalysed by UDP-N-acetylglucosamine 2-epimerase (non-hydrolysing): wecB (I6J18_15595).
* N-Acetylneuraminate => N-Acetyl-D-mannosamine. N-Acetylneuraminate <=> N-Acetyl-D-mannosamine + Pyruvate (R01811, EC 4.1.3.3). Catalysed by N-acetylneuraminate lyase: I6J18_09295.
* D-Glucose 1-phosphate <=> UDP-glucose. UTP + D-Glucose 1-phosphate <=> Diphosphate + UDP-glucose (R00289, EC 2.7.7.9). Catalysed by UTP--glucose-1-phosphate uridylyltransferase: galU (I6J18_02025), I6J18_03560, galU (I6J18_19375), galU (I6J18_19495), galU (I6J18_19550).
* N-Acetyl-alpha-D-glucosamine 1-phosphate => UDP-N-acetyl-alpha-D-glucosamine. UTP + N-Acetyl-alpha-D-glucosamine 1-phosphate <=> Diphosphate + UDP-N-acetyl-alpha-D-glucosamine (R00416, EC 2.7.7.23). Catalysed by bifunctional UDP-N-acetylglucosamine pyrophosphorylase / glucosamine-1-phosphate N-acetyltransferase: glmU (I6J18_14190).

## Modules complete in this genome
* dTDP-L-Rha biosynthesis, Glc-1P => dTDP-L-Rha (M00793)
* UDP-L-FucNAc biosynthesis, UDP-GlcNAc => UDP-L-FucNAc (M00923)
